# Steroid degradation - Mycolicibacterium holsaticum
KEGG pathway mhol00984
Organism: Mycolicibacterium holsaticum (Prokaryotes > Bacteria > Actinomycetota > Mycolicibacterium)
Projected from a reference pathway through KEGG orthologs, so not all of it need apply to this organism.
Only part of this genome's gene assignments is listed here.
Class: Metabolism > Xenobiotics biodegradation and metabolism

Reactions:
  Cholesterol => Cholest-4-en-3-one. Cholesterol + Oxygen <=> Cholest-4-en-3-one + Hydrogen peroxide (R01459, EC 1.1.3.6). Catalysed by cholesterol oxidase: K3U96_20245.
  3-[(3aS,4S,7aS)-7a-Methyl-1,5-dioxo-octahydro-1H-inden-4-yl]propanoate => 3-[(3aS,4S,7aS)-7a-Methyl-1,5-dioxo-octahydro-1H-inden-4-yl]propanoyl-CoA. ATP + 3-[(3aS,4S,7aS)-7a-Methyl-1,5-dioxo-octahydro-1H-inden-4-yl]propanoate + CoA <=> AMP + Diphosphate + 3-[(3aS,4S,7aS)-7a-Methyl-1,5-dioxo-octahydro-1H-inden-4-yl]propanoyl-CoA (R10769, EC 6.2.1.41). Catalysed by HIP---CoA ligase: fadD3 (K3U96_03160), K3U96_08810.
  3-[(3aS,4S,5R,7aS)-5-Hydroxy-7a-methyl-1-oxooctahydro-1H-inden-4-yl]-3-oxopropanoyl-CoA => Acetyl-CoA + (3aS,4S,5R,7aS)-5-Hydroxy-7a-methyl-1-oxooctahydro-1H-indene-4-carboxyl-CoA. 3-[(3aS,4S,5R,7aS)-5-Hydroxy-7a-methyl-1-oxooctahydro-1H-inden-4-yl]-3-oxopropanoyl-CoA + CoA <=> (3aS,4S,5R,7aS)-5-Hydroxy-7a-methyl-1-oxooctahydro-1H-indene-4-carboxyl-CoA + Acetyl-CoA (R13479, EC 2.3.1.16). Catalysed by acetyl-CoA acyltransferase: K3U96_14865.
  (3R)-2-(2-carboxyethyl)-3-methyl-6-oxocyclohex-1-ene-1-carboxyl-CoA => 9-Carboxy-6-methyl-3,7-dioxononanoyl-CoA. (3R)-2-(2-carboxyethyl)-3-methyl-6-oxocyclohex-1-ene-1-carboxyl-CoA + H2O <=> 9-Carboxy-6-methyl-3,7-dioxononanoyl-CoA (R13482, EC 4.1.-.-). Catalysed by COCHEA-CoA hydrolase beta subunit: K3U96_03200.
  9-Carboxy-6-methyl-3,7-dioxononanoyl-CoA => Acetyl-CoA + 7-Carboxy-4-methyl-5-oxoheptanoyl-CoA. 9-Carboxy-6-methyl-3,7-dioxononanoyl-CoA + CoA <=> 7-Carboxy-4-methyl-5-oxoheptanoyl-CoA + Acetyl-CoA (R13483, EC 2.3.1.16). Catalysed by acetyl-CoA acyltransferase: K3U96_14865.
  Delta4-Dafachronic acid => (25S)-3-Oxocholest-4-en-26-oyl-CoA. ATP + Delta4-Dafachronic acid + CoA <=> AMP + Diphosphate + (25S)-3-Oxocholest-4-en-26-oyl-CoA (R10770, EC 6.2.1.42). Catalysed by 3-oxocholest-4-en-26-oate---CoA ligase: K3U96_17885.
  (25S)-3-Oxocholest-4-en-26-oyl-CoA => 3-Oxocholest-4,24-dien-26-oyl-CoA. (25S)-3-Oxocholest-4-en-26-oyl-CoA + Acceptor <=> 3-Oxocholest-4,24-dien-26-oyl-CoA + Reduced acceptor (R13463, EC 1.3.99.-). Catalysed by 3-oxocholest-4-en-26-oyl-CoA dehydrogenase beta subunit: K3U96_03445, K3U96_24820.
  (25R)-3-Oxocholest-4-en-26-oate => (25R)-3-Oxocholest-4-en-26-oyl-CoA. (25R)-3-Oxocholest-4-en-26-oate + ATP + CoA <=> (25R)-3-Oxocholest-4-en-26-oyl-CoA + AMP + Diphosphate (R13461, EC 6.2.1.42). Catalysed by 3-oxocholest-4-en-26-oate---CoA ligase: K3U96_17885.
  3,24-Dioxocholest-4-en-26-oyl-CoA => Propanoyl-CoA + 3-Oxochol-4-en-24-oyl-CoA. 3,24-Dioxocholest-4-en-26-oyl-CoA + CoA <=> 3-Oxochol-4-en-24-oyl-CoA + Propanoyl-CoA (R13467, EC 2.3.1.16). Catalysed by acetyl-CoA acyltransferase: K3U96_14865.
  3,22-Dioxochol-4-en-24-oyl-CoA => Acetyl-CoA + 3-Oxopregnene-20-carboxyl-CoA. 3,22-Dioxochol-4-en-24-oyl-CoA + CoA <=> 3-Oxopregnene-20-carboxyl-CoA + Acetyl-CoA (R13471, EC 2.3.1.16). Catalysed by acetyl-CoA acyltransferase: K3U96_14865.
